Organism: Plumularia setacea. Proteins placed by automatic annotation (unreviewed entries).

Member: cytochrome-c oxidase (EC 7.1.1.9). Genes: COI (X2FNR2)
  4 Fe(II)-[cytochrome c] + O2 + 8 H(+)(in) = 4 Fe(III)-[cytochrome c] + 2 H2O + 4 H(+)(out) [RHEA:11436]

Pathway: oxidative phosphorylation (energy metabolism) in Plumularia setacea.
